L-valine biosynthesis in Halopseudomonas salegens

Class: Amino-acid biosynthesis. Proteins placed by automatic annotation (unreviewed entries).

Sub-pathway: L-valine from pyruvate
Step 1 of 4: acetolactate synthase (EC 2.2.1.6). Genes: SAMN05216210_0027 (A0A1H2DWE0), SAMN05216210_0026 (A0A1H2DWH4)
  2 pyruvate + H(+) = (2S)-2-acetolactate + CO2 [RHEA:25249]
Step 2 of 4: ketol-acid reductoisomerase (NADP(+)) (EC 1.1.1.86); ketol-acid reductoisomerase [NAD(P)(+)] (EC 1.1.1.383). Genes: ilvC (SAMN05216210_0028, A0A1H2DWF1)
  (2R)-2,3-dihydroxy-3-methylbutanoate + NADP(+) = (2S)-2-acetolactate + NADPH + H(+) [RHEA:22068]
  (2R,3R)-2,3-dihydroxy-3-methylpentanoate + NADP(+) = (S)-2-ethyl-2-hydroxy-3-oxobutanoate + NADPH + H(+) [RHEA:13493]
Step 3 of 4: dihydroxy-acid dehydratase (EC 4.2.1.9). Genes: ilvD (SAMN05216210_2931, A0A1H2HC36)
  (2R)-2,3-dihydroxy-3-methylbutanoate = 3-methyl-2-oxobutanoate + H2O [RHEA:24809]
  (2R,3R)-2,3-dihydroxy-3-methylpentanoate = (S)-3-methyl-2-oxopentanoate + H2O [RHEA:27694]
Step 3 of 4: dihydroxy-acid dehydratase (EC 4.2.1.9). Genes: ilvD (SAMN05216210_2679, A0A1H2H040)
  (2R,3R)-2,3-dihydroxy-3-methylpentanoate = (S)-3-methyl-2-oxopentanoate + H2O [RHEA:27694]
  (2R)-2,3-dihydroxy-3-methylbutanoate = 3-methyl-2-oxobutanoate + H2O [RHEA:24809]
Step 4 of 4: branched-chain-amino-acid transaminase (EC 2.6.1.42). Genes: ilvE (SAMN05216210_0685, A0A1H2EG56)
  L-isoleucine + 2-oxoglutarate = (S)-3-methyl-2-oxopentanoate + L-glutamate [RHEA:24801]
  L-leucine + 2-oxoglutarate = 4-methyl-2-oxopentanoate + L-glutamate [RHEA:18321]
  L-valine + 2-oxoglutarate = 3-methyl-2-oxobutanoate + L-glutamate [RHEA:24813]
